Organism: Saccharomonospora marina XMU15. Proteins placed by automatic annotation (unreviewed entries).

Member: phosphogluconate dehydratase (EC 4.2.1.12). Genes: edd (SacmaDRAFT_3764, H5X0X7)
  6-phospho-D-gluconate = 2-dehydro-3-deoxy-6-phospho-D-gluconate + H2O [RHEA:17277]

Pathway: Entner-Doudoroff pathway (carbohydrate metabolism) in Saccharomonospora marina XMU15.
